Synthesis and degradation of ketone bodies in Cronobacter turicensis (strain DSM 18703 / LMG 23827 / z3032)
Subsystem of Path2Models BMID000000141663, a genome-scale metabolic model of Cronobacter turicensis (strain DSM 18703 / LMG 23827 / z3032). It holds 1 reaction and 1 gene.
The model assigns no subsystems; reactions are grouped by the KEGG pathway of their KEGG reaction, so a group may be only a fragment of its pathway. Arrows are two-way because the pipeline did not curate directions.

1. Acetyl-CoA:acetyl-CoA C-acetyltransferase, EC 2.3.1.16, 2.3.1.9
   CoA + acetoacetyl-CoA(4-) <-> 2 acetyl-CoA(4-)  (intracellular)
   Genes: CTU_34080